Menaquinone biosynthesis in Candidatus Xiphinematobacter

Genome GCA_016766615.1 (Verrucomicrobiota); 2 of 12 orthologous groups present.

- MenE/FadK, O-succinylbenzoic acid-CoA ligase (COG0318; EC 6.2.1.26): JMM75_02355 (QQY07497.1, 744 aa)
- MqnA, Chorismate dehydratase (COG1427; EC 4.2.1.151): JMM75_01870 (QQY07417.1, 246 aa)
Not found in this genome: MenF (COG1169), MenD (COG1165), MenH (COG0596), MenC (COG1441), MenB (COG0447), FadM (COG0824), MenA (COG1575), Add (COG1816), MtnN (COG0775), MqnD (COG2107)
